AGORA2 Corynebacterium ihumii GD7: Pentose and glucuronate interconversions
Organism: Corynebacterium ihumii GD7
4 reactions and 1 gene.

1. L-arabinitol:NADP oxidoreductase (ABTOXy), EC 1.1.1.21
   L-arabinitol + Nicotinamide adenine dinucleotide phosphate ⇌ L-arabinose + proton + Nicotinamide adenine dinucleotide phosphate - reduced  (cytosol)
   Genes: RJ99_RS07400
   MetaNetX MNXR757

2. L-arabinose isomerase (ARAI), EC 5.3.1.4
   L-arabinose ⇌ L-Ribulose  (cytosol)
   MetaNetX MNXR5440

3. L-ribulose-phosphate 4-epimerase (RBP4E), EC 5.1.3.4
   L-Ribulose 5-phosphate ⇌ D-xylulose 5-phosphate(2-)  (cytosol)
   MetaNetX MNXR4588

4. xylose isomerase (XYLI1), EC 5.3.1.5
   aldehydo-D-xylose ⇌ D-xylulose  (cytosol)
   MetaNetX MNXR93714